Tyrosine metabolism - Thiomicrolovo immobilis
KEGG pathway timm00350
Organism: Thiomicrolovo immobilis (Prokaryotes > Bacteria > Campylobacterota > Thiomicrolovo)
Derived from the reference map by orthology, which does not show that the pathway is active here.
Only part of this genome's gene assignments is listed here.
Class: Metabolism > Amino acid metabolism

[Reactions]
- L-Tyrosine <=> 3-(4-Hydroxyphenyl)pyruvate. L-Tyrosine + 2-Oxoglutarate <=> 3-(4-Hydroxyphenyl)pyruvate + L-Glutamate (R00734, EC 2.6.1.1, 2.6.1.9). Catalysed by aspartate aminotransferase: WCX72_04940; histidinol-phosphate aminotransferase: hisC (WCX72_11020).
